23S rRNA modification in Saccharospirillum mangrovi HK-33

Genome GCF_003367315.1 (Gammaproteobacteria); 9 of 12 orthologous groups present.

- RlmE, 23S rRNA U2552 (ribose-2'-O)-methylase RlmE/FtsJ (COG0293; EC 2.1.1.166): DW349_RS04360 (WP_108126076.1, 206 aa)
- RlmH, 23S rRNA pseudoU1915 N3-methylase RlmH (COG1576; EC 2.1.1.177): DW349_RS04855 (WP_108125987.1, 155 aa)
- RlmJ, 23S rRNA A2030 N6-methylase RlmJ (COG2961; EC 2.1.1.266): DW349_RS03720 (WP_108126198.1, 275 aa)
- RlmK, 23S rRNA G2069 N7-methylase RlmK or C1962 C5-methylase RlmI (COG1092; EC 2.1.1.264): DW349_RS08490 (WP_198650578.1, 711 aa)
- RlmL, 23S rRNA G2445 N2-methylase RlmL (COG0116; EC 2.1.1.173): DW349_RS08490 (WP_198650578.1, 711 aa)
- RlmM, 23S rRNA C2498 (ribose-2'-O)-methylase RlmM (COG2933; EC 2.1.1.186): DW349_RS06175 (WP_198650435.1, 354 aa)
- RlmN, 23S rRNA A2503 and tRNA A37 adenine C2-methylase RlmN (COG0820; EC 2.1.1.192): DW349_RS11635 (WP_108125160.1, 391 aa)
- RlhA, 23S rRNA C2501 and tRNA U34 5'-hydroxylation protein RlhA/YrrN/YrrO (COG0826): DW349_RS10950 (WP_108125336.1, 447 aa)
- RluA, 23S rRNA- or tRNA-specific pseudouridine synthase RluA (COG0564; EC 5.4.99.28;EC 5.4.99.29): DW349_RS07395 (WP_108124572.1, 271 aa), DW349_RS07630 (WP_157954254.1, 264 aa), DW349_RS08660 (WP_108127191.1, 316 aa), DW349_RS14365 (WP_108123884.1, 323 aa)
Not found in this genome: RlmF (COG3129), MrnC (COG1939), YhaM (COG3481)
